Organism: Tautonia plasticadhaerens. Proteins placed by automatic annotation (unreviewed entries).

Sub-pathway: S-adenosyl-L-methionine from L-methionine
Step 1 of 1: methionine adenosyltransferase (EC 2.5.1.6). Genes: metK (ElP_00750, A0A518GUJ1)
  L-methionine + ATP + H2O = S-adenosyl-L-methionine + phosphate + diphosphate [RHEA:21080]

Pathway: S-adenosyl-L-methionine biosynthesis (amino-acid biosynthesis) in Tautonia plasticadhaerens.
